Organism: Intestinirhabdus alba. Proteins placed by automatic annotation (unreviewed entries).

Sub-pathway: L-cysteine from L-serine
Step 1 of 2: serine O-acetyltransferase (EC 2.3.1.30). Genes: cysE (GJV78_04395, A0A6L6IHU1)
  L-serine + acetyl-CoA = O-acetyl-L-serine + CoA [RHEA:24560]
Step 2 of 2: cysteine synthase (EC 2.5.1.47). Genes: cysK (GJV78_06605, A0A6L6ILN4), cysM (GJV78_06570, A0A6L6IMJ0)
  O-acetyl-L-serine + hydrogen sulfide = L-cysteine + acetate [RHEA:14829]

Pathway: L-cysteine biosynthesis (amino-acid biosynthesis) in Intestinirhabdus alba.
